Organism: Chenopodium quinoa
Source: MapMan bin assignment (MapMan store resource 546)

Genes assigned to this bin (1):
- yp_009380128.1

MapMan bin: Protein biosynthesis > organelle machinery > plastidial ribosome biogenesis > small ribosomal subunit proteome > component uS14c
Identifier: 17.6.2.3.14
Parent bin: Protein biosynthesis > organelle machinery > plastidial ribosome biogenesis > small ribosomal subunit proteome
